Nitrogen metabolism - Thermocrinis ruber
KEGG pathway trd00910
Organism: Thermocrinis ruber (Prokaryotes > Bacteria > Aquificota > Thermocrinis)
Projected from a reference pathway through KEGG orthologs, so not all of it need apply to this organism.
Class: Metabolism > Energy metabolism

Reactions:
Nitrate => Nitrite. Nitrite + H2O + 2 Oxidized ferredoxin <=> Nitrate + 2 Reduced ferredoxin (R00791, EC 1.7.7.2). Catalysed by ferredoxin-nitrate reductase: THERU_04670.
Ammonia => L-Glutamine. ATP + L-Glutamate + Ammonia <=> ADP + Orthophosphate + L-Glutamine (R00253, EC 6.3.1.2). Catalysed by glutamine synthetase: THERU_07065.
L-Glutamate <=> Ammonia. L-Glutamate + NADP+ + H2O <=> 2-Oxoglutarate + Ammonia + NADPH + H+ (R00248, EC 1.4.1.13). Catalysed by glutamate synthase (NADPH) small chain: THERU_07185.
L-Glutamine => L-Glutamate. 2 L-Glutamate + NADP+ <=> L-Glutamine + 2-Oxoglutarate + NADPH + H+ (R00114, EC 1.4.1.13). Catalysed by glutamate synthase (NADPH) small chain: THERU_07185.
CO2 => HCO3-. HCO3- + H+ <=> CO2 + H2O (R10092, EC 4.2.1.1). Catalysed by carbonic anhydrase: THERU_06125.
2-Nitropropane => Nitrite. Ethylnitronate + Oxygen + Reduced FMN <=> Acetaldehyde + Nitrite + FMN + H2O (R00025, EC 1.13.12.16). Catalysed by nitronate monooxygenase: THERU_02735.

Other genes on the map:
THERU_04655: nitrate ABC transporter [K15576]
THERU_04660: nitrate ABC transporter permease [K15577]
THERU_04665: sulfate ABC transporter ATP-binding protein [K15578; EC 7.3.2.4]
